One subsystem of ecModel_batch_curated (Yeast-Species-GEMs, ec_Lachancea_fermentati_GEM), a genome-scale metabolic model of Lachancea fermentati: 24 reactions and 2 genes.

- ATP + 1-phosphatidyl-1D-myo-inositol 4-phosphate (1-16:0, 2-16:1) -> ADP + H+ + 1-phosphatidyl-1D-myo-inositol 4,5-bisphosphate (1-16:0, 2-16:1) in the nucleus. PI 4-P 5-kinase (1-16:0, 2-16:1), nucleus (EC 2.7.1.68), encoded by A0A1G4MJP6_LACFM.
- ATP + 1-phosphatidyl-1D-myo-inositol 4-phosphate (1-16:1, 2-16:1) -> ADP + H+ + 1-phosphatidyl-1D-myo-inositol 4,5-bisphosphate (1-16:1, 2-16:1) in the nucleus. PI 4-P 5-kinase (1-16:1, 2-16:1), nucleus (EC 2.7.1.68), encoded by A0A1G4MJP6_LACFM.
- ATP + 1-phosphatidyl-1D-myo-inositol 4-phosphate (1-18:0, 2-16:1) -> ADP + H+ + 1-phosphatidyl-1D-myo-inositol 4,5-bisphosphate (1-18:0, 2-16:1) in the nucleus. PI 4-P 5-kinase (1-18:0, 2-16:1), nucleus (EC 2.7.1.68), encoded by A0A1G4MJP6_LACFM.
- ATP + 1-phosphatidyl-1D-myo-inositol 4-phosphate (1-18:1, 2-16:1) -> ADP + H+ + 1-phosphatidyl-1D-myo-inositol 4,5-bisphosphate (1-18:1, 2-16:1) in the nucleus. PI 4-P 5-kinase (1-18:1, 2-16:1), nucleus (EC 2.7.1.68), encoded by A0A1G4MJP6_LACFM.
- ATP + 1-phosphatidyl-1D-myo-inositol 4-phosphate (1-16:0, 2-18:1) -> ADP + H+ + 1-phosphatidyl-1D-myo-inositol 4,5-bisphosphate (1-16:0, 2-18:1) in the nucleus. PI 4-P 5-kinase (1-16:0, 2-18:1), nucleus (EC 2.7.1.68), encoded by A0A1G4MJP6_LACFM.
- ATP + 1-phosphatidyl-1D-myo-inositol 4-phosphate (1-16:1, 2-18:1) -> ADP + H+ + 1-phosphatidyl-1D-myo-inositol 4,5-bisphosphate (1-16:1, 2-18:1) in the nucleus. PI 4-P 5-kinase (1-16:1, 2-18:1), nucleus (EC 2.7.1.68), encoded by A0A1G4MJP6_LACFM.
- ATP + 1-phosphatidyl-1D-myo-inositol 4-phosphate (1-18:0, 2-18:1) -> ADP + H+ + 1-phosphatidyl-1D-myo-inositol 4,5-bisphosphate (1-18:0, 2-18:1) in the nucleus. PI 4-P 5-kinase (1-18:0, 2-18:1), nucleus (EC 2.7.1.68), encoded by A0A1G4MJP6_LACFM.
- ATP + 1-phosphatidyl-1D-myo-inositol 4-phosphate (1-18:1, 2-18:1) -> ADP + H+ + 1-phosphatidyl-1D-myo-inositol 4,5-bisphosphate (1-18:1, 2-18:1) in the nucleus. PI 4-P 5-kinase (1-18:1, 2-18:1), nucleus (EC 2.7.1.68), encoded by A0A1G4MJP6_LACFM.
- ATP + 1-phosphatidyl-1D-myo-inositol 4-phosphate (1-16:0, 2-16:1) -> H+ + ADP + 1-phosphatidyl-1D-myo-inositol 4,5-bisphosphate (1-16:0, 2-16:1) in the cell envelope. PI 4-P 5-kinase (1-16:0, 2-16:1), cell envelope (EC 2.7.1.68), encoded by A0A1G4MJP6_LACFM.
- ATP + 1-phosphatidyl-1D-myo-inositol 4-phosphate (1-16:1, 2-16:1) -> H+ + ADP + 1-phosphatidyl-1D-myo-inositol 4,5-bisphosphate (1-16:1, 2-16:1) in the cell envelope. PI 4-P 5-kinase (1-16:1, 2-16:1), cell envelope (EC 2.7.1.68), encoded by A0A1G4MJP6_LACFM.
- ATP + 1-phosphatidyl-1D-myo-inositol 4-phosphate (1-18:0, 2-16:1) -> H+ + ADP + 1-phosphatidyl-1D-myo-inositol 4,5-bisphosphate (1-18:0, 2-16:1) in the cell envelope. PI 4-P 5-kinase (1-18:0, 2-16:1), cell envelope (EC 2.7.1.68), encoded by A0A1G4MJP6_LACFM.
- ATP + 1-phosphatidyl-1D-myo-inositol 4-phosphate (1-18:1, 2-16:1) -> H+ + ADP + 1-phosphatidyl-1D-myo-inositol 4,5-bisphosphate (1-18:1, 2-16:1) in the cell envelope. PI 4-P 5-kinase (1-18:1, 2-16:1), cell envelope (EC 2.7.1.68), encoded by A0A1G4MJP6_LACFM.
- ATP + 1-phosphatidyl-1D-myo-inositol 4-phosphate (1-16:0, 2-18:1) -> H+ + ADP + 1-phosphatidyl-1D-myo-inositol 4,5-bisphosphate (1-16:0, 2-18:1) in the cell envelope. PI 4-P 5-kinase (1-16:0, 2-18:1), cell envelope (EC 2.7.1.68), encoded by A0A1G4MJP6_LACFM.
- ATP + 1-phosphatidyl-1D-myo-inositol 4-phosphate (1-16:1, 2-18:1) -> H+ + ADP + 1-phosphatidyl-1D-myo-inositol 4,5-bisphosphate (1-16:1, 2-18:1) in the cell envelope. PI 4-P 5-kinase (1-16:1, 2-18:1), cell envelope (EC 2.7.1.68), encoded by A0A1G4MJP6_LACFM.
- ATP + 1-phosphatidyl-1D-myo-inositol 4-phosphate (1-18:0, 2-18:1) -> H+ + ADP + 1-phosphatidyl-1D-myo-inositol 4,5-bisphosphate (1-18:0, 2-18:1) in the cell envelope. PI 4-P 5-kinase (1-18:0, 2-18:1), cell envelope (EC 2.7.1.68), encoded by A0A1G4MJP6_LACFM.
- ATP + 1-phosphatidyl-1D-myo-inositol 4-phosphate (1-18:1, 2-18:1) -> H+ + ADP + 1-phosphatidyl-1D-myo-inositol 4,5-bisphosphate (1-18:1, 2-18:1) in the cell envelope. PI 4-P 5-kinase (1-18:1, 2-18:1), cell envelope (EC 2.7.1.68), encoded by A0A1G4MJP6_LACFM.
- phosphatidylcholine (1-16:0, 2-16:1) [cell envelope] + H2O [cell envelope] + 0.00029869 prot_A0A1G4M8R1 [cytoplasm] -> choline [cell envelope] + H+ [cell envelope] + phosphatidate (1-16:0, 2-16:1) [cell envelope]. PC phospholipase D (1-16:0, 2-16:1), cell envelope (No1), encoded by A0A1G4M8R1_LACFM.
- H2O [cell envelope] + phosphatidylcholine (1-16:1, 2-16:1) [cell envelope] + 0.00029869 prot_A0A1G4M8R1 [cytoplasm] -> choline [cell envelope] + H+ [cell envelope] + phosphatidate (1-16:1, 2-16:1) [cell envelope]. PC phospholipase D (1-16:1, 2-16:1), cell envelope (No1), encoded by A0A1G4M8R1_LACFM.
- H2O [cell envelope] + phosphatidylcholine (1-18:0, 2-16:1) [cell envelope] + 0.00029869 prot_A0A1G4M8R1 [cytoplasm] -> choline [cell envelope] + H+ [cell envelope] + phosphatidate (1-18:0, 2-16:1) [cell envelope]. PC phospholipase D (1-18:0, 2-16:1), cell envelope (No1), encoded by A0A1G4M8R1_LACFM.
- H2O [cell envelope] + phosphatidylcholine (1-18:1, 2-16:1) [cell envelope] + 0.00029869 prot_A0A1G4M8R1 [cytoplasm] -> choline [cell envelope] + H+ [cell envelope] + phosphatidate (1-18:1, 2-16:1) [cell envelope]. PC phospholipase D (1-18:1, 2-16:1), cell envelope (No1), encoded by A0A1G4M8R1_LACFM.
- H2O [cell envelope] + phosphatidylcholine (1-16:0, 2-18:1) [cell envelope] + 0.00029869 prot_A0A1G4M8R1 [cytoplasm] -> choline [cell envelope] + H+ [cell envelope] + phosphatidate (1-16:0, 2-18:1) [cell envelope]. PC phospholipase D (1-16:0, 2-18:1), cell envelope (No1), encoded by A0A1G4M8R1_LACFM.
- H2O [cell envelope] + phosphatidylcholine (1-16:1, 2-18:1) [cell envelope] + 0.00029869 prot_A0A1G4M8R1 [cytoplasm] -> choline [cell envelope] + H+ [cell envelope] + phosphatidate (1-16:1, 2-18:1) [cell envelope]. PC phospholipase D (1-16:1, 2-18:1), cell envelope (No1), encoded by A0A1G4M8R1_LACFM.
- H2O [cell envelope] + phosphatidylcholine (1-18:0, 2-18:1) [cell envelope] + 0.00029869 prot_A0A1G4M8R1 [cytoplasm] -> choline [cell envelope] + H+ [cell envelope] + phosphatidate (1-18:0, 2-18:1) [cell envelope]. PC phospholipase D (1-18:0, 2-18:1), cell envelope (No1), encoded by A0A1G4M8R1_LACFM.
- H2O [cell envelope] + phosphatidylcholine (1-18:1, 2-18:1) [cell envelope] + 0.00029869 prot_A0A1G4M8R1 [cytoplasm] -> choline [cell envelope] + H+ [cell envelope] + phosphatidate (1-18:1, 2-18:1) [cell envelope]. PC phospholipase D (1-18:1, 2-18:1), cell envelope (No1), encoded by A0A1G4M8R1_LACFM.

Genes: A0A1G4MJP6_LACFM, A0A1G4M8R1_LACFM

Subsystem: Endocytosis